Amino acids and related molecules in Mycoplasma flocculare ATCC 27399 Ms42
Subsystem of EMBL GEMs Mycoplasma flocculare ATCC 27399 Ms42, a genome-scale metabolic model of Mycoplasma flocculare ATCC 27399 Ms42. It holds 3 reactions and 1 gene.
The model file names no subsystems; reactions are grouped by the subsystem or pathway that their identifiers have in BiGG, VMH, KEGG or MetaCyc, so a group may be only a fragment of its pathway.

- H2O + S-Ribosyl-L-homocysteine → L-Homocysteine + D-Ribose in the cytosol. 5 deoxyribos 5 ylhomocysteinase (EC 4.4.1.21), no gene assigned.
- Reduced thioredoxin + L methionine R oxide → H2O + L-Methionine + Oxidized thioredoxin in the cytosol. L methionine R oxide reductase  trdrd, encoded by WP_002557620.1.
- Hydrogen peroxide + L-Methionine → H2O + L methionine R oxide in the cytosol. L methionine R oxide  H2O2, encoded by WP_002557620.1.